caffeoylglucarate biosynthesis

Organism: Oryza rufipogon
Source: OrufipogonCyc enzyme list, placed on PMN pathways by enzyme name (computationally predicted pathway/genome database)

Identifier: PWY-6673
Pathway class: Phenylpropanoid Derivative Biosynthesis
Linked pathways: trans-caffeate -> phenylpropanoid biosynthesis, initial reactions
Evidence in the reference record: computational

Summary (from the reference record of this pathway):
In Solanum lycopersicum cotyledons, the major intermediates of phenylpropanoid metabolism are chlorogenic acid and 2-O-caffeoylglucarate. In quantitative analysis these two compounds appear to be in a precursor-product relation. Protein extracts of tomato cotyledons were able to catalyze the formation of caffeoylglucaric acid when chlorogenic acid was supplied as the acyl donor [PMID 16665274]. Glucaric acid is the oxidation product of glucose and 2-O-caffeoylglucarate is the acylated product. The biosynthesis of the hydrocinnamic acid esters has for long been thought be similar to the caffeic acid ester, the chlorogenic acid. Alternate routes of enzymic synthesis are being pursued such as the possibility of chlorogenic acid acting as an acyl donor molecule for caffeoyltransferases [PMID 16667263]. Leaves of Solanum lycopersicum plants accumulate caffeate esters with quinate, glucarate and galactarate. These esters are formed by the action of three enzymes; caffeate CoA ligase, caffeoyl-CoA quinate caffeoyltransferase and chlorogenate-glucarate caffeoyltransferase as shown in the above pathway [PMID 20880851].

Reaction steps:
1. trans-caffeate + coenzyme A + ATP => (E)-caffeoyl-CoA + AMP + diphosphate (EC 6.2.1.12; RXN-1126)
   no enzyme is linked to this step in the database
2. (E)-caffeoyl-CoA + L-quinate <=> chlorogenate + coenzyme A (EC 2.3.1; RXN-2622)
   no enzyme is linked to this step in the database
3. D-glucarate + chlorogenate => 2-O-caffeoylglucarate + L-quinate (EC 2.3.1.98; 2.3.1.98-RXN)
   enzyme: chlorogenic acid:glucaric acid O-caffeoyltransferase, encoded by ORUFI02G24650, ORUFI02G24680, ORUFI02G25040, ORUFI06G27760

Genes (4): ORUFI02G24650, ORUFI02G24680, ORUFI02G25040, ORUFI06G27760
